One subsystem of Gut microbiome atlas model msp_0885, a genome-scale metabolic model of unclassified Roseburia (metagenomic species pangenome msp_0885): 7 reactions.
The model file names no subsystems; reactions are grouped by the subsystem or pathway that their identifiers have in BiGG, VMH, KEGG or MetaCyc, so a group may be only a fragment of its pathway.

1. 1-(5-Phospho-D-ribosyl)-ATP:pyrophosphate phosphoribosyl-transferase, EC 2.4.2.17
   ATP + PRPP -> PPi + Phosphoribosyl-ATP  (cytosol)

2. Phosphoribosyl-ATP pyrophosphohydrolase, EC 3.6.1.31
   H2O + Phosphoribosyl-ATP -> PPi + Phosphoribosyl-AMP  (cytosol)

3. 1-(5-phospho-D-ribosyl)-AMP 1,6-hydrolase, EC 3.5.4.19
   H2O + Phosphoribosyl-AMP <-> phosphoribosylformiminoaicar-phosphate  (cytosol)

4. L-Histidinol-phosphate phosphohydrolase, EC 3.1.3.15
   H2O + L-histidinol-phosphate -> Phosphate + H+ + L-Histidinol  (cytosol)

5. 5-Amino-2-oxopentanoate:2-oxoglutarate aminotransferase, EC 2.6.1.9
   2-Oxoglutarate + L-histidinol-phosphate <-> L-Glutamate + imidazole acetol-phosphate  (cytosol)

6. Imidazole-glycerol-3-phosphate synthase, EC 2.4.2.-, 4.1.3.-, 4.3.2.10
   L-Glutamine + phosphoribulosylformimino-AICAR-phosphate -> L-Glutamate + H+ + D-erythro-imidazol-glycerol-phosphate + AICAR  (cytosol)

7. D-erythro-1-(Imidazol-4-yl)glycerol 3-phosphate hydro-lyase, EC 4.2.1.19
   D-erythro-imidazol-glycerol-phosphate -> H2O + imidazole acetol-phosphate  (cytosol)

Subsystem: Histidine metabolism